UDP-N-acetyl-alpha-D-glucosamine biosynthesis in Pseudomonas silesiensis

Class: Nucleotide-sugar biosynthesis. Proteins placed by automatic annotation (unreviewed entries).

Sub-pathway: UDP-N-acetyl-alpha-D-glucosamine from N-acetyl-alpha-D-glucosamine 1-phosphate
Step 1 of 1: UDP-N-acetylglucosamine diphosphorylase (EC 2.7.7.23); glucosamine-1-phosphate N-acetyltransferase (EC 2.3.1.157). Genes: glmU (PMA3_29970, A0A191Z1X8)
  N-acetyl-alpha-D-glucosamine 1-phosphate + UTP + H(+) = UDP-N-acetyl-alpha-D-glucosamine + diphosphate [RHEA:13509]
  alpha-D-glucosamine 1-phosphate + acetyl-CoA = N-acetyl-alpha-D-glucosamine 1-phosphate + CoA + H(+) [RHEA:13725]
